Lanosterol biosynthesis in Tilletiaria anomala UBC 951

Class: Terpene metabolism. Proteins placed by automatic annotation (unreviewed entries).

Sub-pathway: lanosterol from farnesyl diphosphate
Step 1 of 3: squalene synthase (EC 2.5.1.21). Genes: K437DRAFT_254947 (A0A066WFT4)
  2 (2E,6E)-farnesyl diphosphate + NADPH + H(+) = squalene + 2 diphosphate + NADP(+) [RHEA:32295]
  2 (2E,6E)-farnesyl diphosphate + NADH + H(+) = squalene + 2 diphosphate + NAD(+) [RHEA:32299]
